# Phenylalanine metabolism - Marinobacterium iners
KEGG pathway mgeo00360
Organism: Marinobacterium iners (Prokaryotes > Bacteria > other Gammaproteobacteria > Marinobacterium)
Genes are placed on KEGG's reference pathway by orthology. The organism may not use every step.
Class: Metabolism > Amino acid metabolism

[Trans-cinnamate degradation, trans-cinnamate => acetyl-CoA (module M00545, partly present)]
Step 1: trans-Cinnamate => cis-3-(3-Carboxyethenyl)-3,5-cyclohexadiene-1,2-diol. trans-Cinnamate + Oxygen + NADH + H+ <=> cis-3-(3-Carboxyethenyl)-3,5-cyclohexadiene-1,2-diol + NAD+ (R06783, EC 1.14.12.19). Catalysed by 3-phenylpropionate/trans-cinnamate dioxygenase ferredoxin reductase component: CFI10_15200.
Step 2: cis-3-(3-Carboxyethenyl)-3,5-cyclohexadiene-1,2-diol => trans-2,3-Dihydroxycinnamate. Reaction R06785. No gene is listed for this step.
Step 3: From the substrate of step 1: trans-Cinnamate => trans-3-Hydroxycinnamate. Reaction R06781. No gene is listed for this step.
Step 4: trans-3-Hydroxycinnamate => trans-2,3-Dihydroxycinnamate. Reaction R06787. No gene is listed for this step.
Step 5: trans-2,3-Dihydroxycinnamate => 2-Hydroxy-6-ketononatrienedioate. trans-2,3-Dihydroxycinnamate + Oxygen <=> 2-Hydroxy-6-ketononatrienedioate (R06788, EC 1.13.11.16). Catalysed by 2,3-dihydroxyphenylpropionate 1,2-dioxygenase: mhpB (CFI10_04560).
Step 6: 2-Hydroxy-6-ketononatrienedioate => 2-Hydroxy-2,4-pentadienoate. 2-Hydroxy-6-ketononatrienedioate + H2O <=> 2-Hydroxy-2,4-pentadienoate + Fumarate (R06789, EC 3.7.1.14). Catalysed by 2-hydroxy-6-oxonona-2,4-dienedioate hydrolase: CFI10_04545.
Step 7: 2-Hydroxy-2,4-pentadienoate => 4-Hydroxy-2-oxopentanoate. 2-Hydroxy-2,4-pentadienoate + H2O <=> 4-Hydroxy-2-oxopentanoate (R02601, EC 4.2.1.80). Catalysed by 2-keto-4-pentenoate hydratase: CFI10_04575.
Step 8: 4-Hydroxy-2-oxopentanoate => Acetaldehyde. Acetaldehyde + Pyruvate <=> 4-Hydroxy-2-oxopentanoate (R00750, EC 4.1.3.39). Catalysed by 4-hydroxy 2-oxovalerate aldolase: dmpG (CFI10_04585).
Step 9: Acetaldehyde <=> Acetyl-CoA. Acetaldehyde + CoA + NAD+ <=> Acetyl-CoA + NADH + H+ (R00228, EC 1.2.1.10). Catalysed by acetaldehyde dehydrogenase: CFI10_04580.

[Phenylacetate degradation, phenylaxetate => acetyl-CoA/succinyl-CoA (module M00878, partly present)]
Step 1: Phenylacetic acid => Phenylacetyl-CoA. ATP + Phenylacetic acid + CoA <=> AMP + Diphosphate + Phenylacetyl-CoA (R02539, EC 6.2.1.30). Catalysed by phenylacetate-CoA ligase: paaF (CFI10_09785).
Step 2: Phenylacetyl-CoA => 2-(1,2-Epoxy-1,2-dihydrophenyl)acetyl-CoA. Phenylacetyl-CoA + Oxygen + NADPH + H+ <=> 2-(1,2-Epoxy-1,2-dihydrophenyl)acetyl-CoA + H2O + NADP+ (R09838, EC 1.14.13.149). Catalysed by ring-1,2-phenylacetyl-CoA epoxidase subunit PaaA: CFI10_11065; ring-1,2-phenylacetyl-CoA epoxidase subunit PaaB: CFI10_11060; ring-1,2-phenylacetyl-CoA epoxidase subunit PaaC: paaI (CFI10_11055); ring-1,2-phenylacetyl-CoA epoxidase subunit PaaD: paaJ (CFI10_11050); ring-1,2-phenylacetyl-CoA epoxidase subunit PaaE: CFI10_11045.
Step 3: 2-(1,2-Epoxy-1,2-dihydrophenyl)acetyl-CoA <=> 2-Oxepin-2(3H)-ylideneacetyl-CoA (R09837, EC 5.3.3.18). Catalysed by 2-(1,2-epoxy-1,2-dihydrophenyl)acetyl-CoA isomerase: CFI10_09765.
Step 4: 2-Oxepin-2(3H)-ylideneacetyl-CoA => 3-Oxo-5,6-dehydrosuberyl-CoA semialdehyde. Reaction R09836. No gene is listed for this step.
Step 5: 3-Oxo-5,6-dehydrosuberyl-CoA semialdehyde => 3-Oxo-5,6-dehydrosuberyl-CoA. Reaction R09820. No gene is listed for this step.
Step 6: 3-Oxo-5,6-dehydrosuberyl-CoA => 5-Carboxy-2-pentenoyl-CoA. 3-Oxo-5,6-dehydrosuberyl-CoA + CoA <=> 5-Carboxy-2-pentenoyl-CoA + Acetyl-CoA (R09839, EC 2.3.1.223). Catalysed by 2-(1,2-epoxy-1,2-dihydrophenyl)acetyl-CoA isomerase: CFI10_09765.
Step 7: 5-Carboxy-2-pentenoyl-CoA => (3S)-3-Hydroxyadipyl-CoA. 5-Carboxy-2-pentenoyl-CoA + H2O <=> (3S)-3-Hydroxyadipyl-CoA (R06942, EC 4.2.1.17). Catalysed by enoyl-CoA hydratase: CFI10_09760.
Step 8: (3S)-3-Hydroxyadipyl-CoA => 3-Oxoadipyl-CoA. (3S)-3-Hydroxyadipyl-CoA + NAD+ <=> 3-Oxoadipyl-CoA + NADH + H+ (R06941, EC 1.1.1.157). Catalysed by 3-hydroxybutyryl-CoA dehydrogenase: paaC (CFI10_09770).
Step 9: 3-Oxoadipyl-CoA => Succinyl-CoA. Reaction R00829. No gene is listed for this step.

[Further reactions]
3-(2,3-Dihydroxyphenyl)propanoate => 2-Hydroxy-6-oxonona-2,4-diene-1,9-dioate. 3-(2,3-Dihydroxyphenyl)propanoate + Oxygen <=> 2-Hydroxy-6-oxonona-2,4-diene-1,9-dioate (R04376, EC 1.13.11.16). Catalysed by 2,3-dihydroxyphenylpropionate 1,2-dioxygenase: mhpB.
2-Hydroxy-6-oxonona-2,4-diene-1,9-dioate => Succinate + 2-Hydroxy-2,4-pentadienoate. 2-Hydroxy-2,4-pentadienoate + Succinate <=> 2-Hydroxy-6-oxonona-2,4-diene-1,9-dioate + H2O (R02603, EC 3.7.1.14). Catalysed by 2-hydroxy-6-oxonona-2,4-dienedioate hydrolase: CFI10_04545.
Phenylpropanoate => cis-3-(Carboxy-ethyl)-3,5-cyclo-hexadiene-1,2-diol. Phenylpropanoate + Oxygen + NADH + H+ <=> cis-3-(Carboxy-ethyl)-3,5-cyclo-hexadiene-1,2-diol + NAD+ (R06782, EC 1.14.12.19). Catalysed by 3-phenylpropionate/trans-cinnamate dioxygenase ferredoxin reductase component: CFI10_15200.
Phenylacetyl-CoA => Phenylacetic acid. Phenylacetyl-CoA + H2O <=> Phenylacetic acid + CoA (R09840, EC 3.1.2.-). Catalysed by acyl-CoA thioesterase: paaD (CFI10_09775).
Phenylpyruvate <=> L-Phenylalanine. L-Phenylalanine + 2-Oxoglutarate <=> Phenylpyruvate + L-Glutamate (R00694, EC 2.6.1.1, 2.6.1.9). Catalysed by aspartate aminotransferase: CFI10_10980, CFI10_15310; aspartate aminotransferase: CFI10_12535; histidinol-phosphate aminotransferase: CFI10_05740, CFI10_10800.
D-Phenylalanine => Phenylpyruvate. D-Phenylalanine + H2O + Quinone <=> Phenylpyruvate + Ammonia + Hydroquinone (R01374, EC 1.4.5.1). Catalysed by D-amino-acid dehydrogenase: CFI10_13360.
Phenylacetaldehyde <=> Phenylacetic acid. Phenylacetaldehyde + NAD+ + H2O <=> Phenylacetic acid + NADH + H+ (R02536, EC 1.2.1.39). Catalysed by phenylacetaldehyde dehydrogenase: CFI10_12595.
D-Phenylalanine <=> Phenylpyruvate. D-Phenylalanine + 2-Oxoglutarate <=> Phenylpyruvate + D-Glutamate (R01582, EC 2.6.1.21). Catalysed by D-alanine transaminase: CFI10_02140.
L-Phenylalanine => 2-Phenylacetamide. L-Phenylalanine + Oxygen <=> 2-Phenylacetamide + CO2 (R00698, EC 1.11.1.21). Catalysed by catalase-peroxidase: katG (CFI10_08240).
Phenylethyl alcohol <=> Phenylacetaldehyde. Phenylethyl alcohol + NAD+ <=> Phenylacetaldehyde + NADH + H+ (R02611, EC 1.1.1.90). Catalysed by aryl-alcohol dehydrogenase: CFI10_02365.
